Pathway: Glyoxylate and dicarboxylate metabolism - Orrella dioscoreae
KEGG pathway odi00630
Organism: Orrella dioscoreae (Prokaryotes > Bacteria > Betaproteobacteria > Orrella)
Projected from a reference pathway through KEGG orthologs, so not all of it need apply to this organism.
Class: Metabolism > Carbohydrate metabolism

Glyoxylate cycle (module M00012, complete in this genome)
(1) Acetyl-CoA + Oxaloacetate <=> Citrate. Citrate + CoA <=> Acetyl-CoA + H2O + Oxaloacetate (R00351, EC 2.3.3.1, 2.3.3.5). Catalysed by citrate synthase: ODI_R2879, ODI_R4134; 2-methylcitrate synthase: ODI_R2888.
(2) Citrate <=> cis-Aconitate. Citrate <=> cis-Aconitate + H2O (R01325, EC 4.2.1.3). Catalysed by aconitate hydratase 2 / 2-methylisocitrate dehydratase: ODI_R2894; aconitate hydratase A / 2-methylisocitrate dehydratase: ODI_R2897.
(3) cis-Aconitate <=> Isocitrate. Isocitrate <=> cis-Aconitate + H2O (R01900, EC 4.2.1.3). Catalysed by aconitate hydratase 2 / 2-methylisocitrate dehydratase: ODI_R2894; aconitate hydratase A / 2-methylisocitrate dehydratase: ODI_R2897.
(4) Isocitrate => Glyoxylate. Isocitrate <=> Succinate + Glyoxylate (R00479, EC 4.1.3.1). Catalysed by isocitrate/methylisocitrate lyase: ODI_R2788.
(5) Acetyl-CoA + Glyoxylate <=> (S)-Malate. (S)-Malate + CoA <=> Acetyl-CoA + H2O + Glyoxylate (R00472, EC 2.3.3.9). Catalysed by malate synthase: ODI_R2774.
(6) (S)-Malate <=> Oxaloacetate. (S)-Malate + NAD+ <=> Oxaloacetate + NADH + H+ (R00342, EC 1.1.1.37). Catalysed by malate dehydrogenase: ODI_R2886.

Further reactions
- Acetyl-CoA => Acetoacetyl-CoA. 2 Acetyl-CoA <=> CoA + Acetoacetyl-CoA (R00238, EC 2.3.1.9). Catalysed by acetyl-CoA C-acetyltransferase: ODI_R0214, ODI_R2804, ODI_R2939, ODI_R4146.
- Acetoacetyl-CoA => (R)-3-Hydroxybutanoyl-CoA. (R)-3-Hydroxybutanoyl-CoA + NADP+ <=> Acetoacetyl-CoA + NADPH + H+ (R01977, EC 1.1.1.36). Catalysed by acetoacetyl-CoA reductase: ODI_R2857, ODI_R3354.
- (R)-3-Hydroxybutanoyl-CoA => Crotonoyl-CoA. (R)-3-Hydroxybutanoyl-CoA <=> Crotonoyl-CoA + H2O (R03027, EC 4.2.1.55). Catalysed by 3-hydroxybutyryl-CoA dehydratase: ODI_R3780, ODI_R3784.
- Propanoyl-CoA => (S)-Methylmalonyl-CoA. ATP + Propanoyl-CoA + HCO3- <=> ADP + Orthophosphate + (S)-Methylmalonyl-CoA (R01859, EC 6.4.1.3). Catalysed by acetyl-CoA/propionyl-CoA/long-chain acyl-CoA carboxylase, biotin carboxylase, biotin carboxyl carrier protein: ODI_R3843.
- 2-Phosphoglycolate => Glycolate. 2-Phosphoglycolate + H2O <=> Glycolate + Orthophosphate (R01334, EC 3.1.3.18). Catalysed by phosphoglycolate phosphatase: ODI_R0444, ODI_R1413, ODI_R4227, ODI_R4388.
- Glycolate + Oxygen <=> Glyoxylate + Hydrogen peroxide (R00475, EC 1.1.3.15). Catalysed by glycolate dehydrogenase FAD-linked subunit: ODI_R1686; glycolate dehydrogenase iron-sulfur subunit: ODI_R1687.
- Hydrogen peroxide => Oxygen. 2 Hydrogen peroxide <=> Oxygen + 2 H2O (R00009, EC 1.11.1.6). Catalysed by catalase: ODI_R0014, ODI_R3363.
- Glyoxylate + L-Glutamate => 2-Oxoglutarate + Glycine. Glycine + 2-Oxoglutarate <=> Glyoxylate + L-Glutamate (R00372, EC 2.6.1.-). Catalysed by 2-aminoadipate transaminase: ODI_R4350.
- Glyoxylate => Glycine. L-Alanine + Glyoxylate <=> Pyruvate + Glycine (R00369, EC 2.6.1.-). Catalysed by 2-aminoadipate transaminase: ODI_R4350.
- Glycine => L-Serine. 5,10-Methylenetetrahydrofolate + Glycine + H2O <=> Tetrahydrofolate + L-Serine (R00945, EC 2.1.2.1). Catalysed by glycine hydroxymethyltransferase: ODI_R0722.
- Hydroxypyruvate => D-Glycerate. D-Glycerate + NAD+ <=> Hydroxypyruvate + NADH + H+ (R01388, EC 1.1.1.29, 1.1.1.81). Catalysed by glycerate dehydrogenase: ODI_R3943; glyoxylate/hydroxypyruvate reductase: ODI_R0673, ODI_R0912.
- Hydroxypyruvate => D-Glycerate. D-Glycerate + NADP+ <=> Hydroxypyruvate + NADPH + H+ (R01392, EC 1.1.1.79, 1.1.1.81). Catalysed by glyoxylate/hydroxypyruvate reductase: ODI_R0673, ODI_R0912.
- Glycine => Ammonia. Glycine + Tetrahydrofolate + NAD+ <=> 5,10-Methylenetetrahydrofolate + Ammonia + CO2 + NADH + H+ (R01221, EC 1.4.1.27). Catalysed by glycine cleavage system P protein (glycine dehydrogenase): ODI_R3789; dihydrolipoyl dehydrogenase: ODI_R2423, ODI_R2433, ODI_R2874; glycine cleavage system T protein (aminomethyltransferase): ODI_R3791; glycine cleavage system H protein: ODI_R3790.
- Formate <=> CO2. Formate + NAD+ <=> H+ + CO2 + NADH (R00519, EC 1.17.1.9). Catalysed by formate dehydrogenase major subunit: ODI_R1009, ODI_R3409; formate dehydrogenase iron-sulfur subunit: ODI_R1008, ODI_R3408; formate dehydrogenase subunit delta: ODI_R3411; formate dehydrogenase subunit gamma: ODI_R1007, ODI_R3407.
- Glycolaldehyde <=> Glycolate. Glycolaldehyde + NAD+ + H2O <=> Glycolate + NADH + H+ (R01333, EC 1.2.1.21). Catalysed by lactaldehyde dehydrogenase / glycolaldehyde dehydrogenase: ODI_R3448.
- Glycolate <=> Glyoxylate. Glycolate + NADP+ <=> Glyoxylate + NADPH + H+ (R00465, EC 1.1.1.79). Catalysed by glyoxylate/hydroxypyruvate reductase: ODI_R0673, ODI_R0912.
- Glycolate => Glyoxylate. Glycolate + Acceptor <=> Glyoxylate + Reduced acceptor (R00476, EC 1.1.99.14). Catalysed by glycolate dehydrogenase FAD-linked subunit: ODI_R1686; glycolate dehydrogenase iron-sulfur subunit: ODI_R1687.
- Glycolate <=> Glyoxylate. Glycolate + NAD+ <=> Glyoxylate + NADH + H+ (R00717, EC 1.1.1.29). Catalysed by glycerate dehydrogenase: ODI_R3943.
- D-Glycerate <=> 2-Hydroxy-3-oxopropanoate. D-Glycerate + NAD+ <=> 2-Hydroxy-3-oxopropanoate + NADH + H+ (R01745, EC 1.1.1.60). Catalysed by 2-hydroxy-3-oxopropionate reductase: ODI_R3401.
- D-Glycerate <=> 2-Hydroxy-3-oxopropanoate. D-Glycerate + NADP+ <=> 2-Hydroxy-3-oxopropanoate + NADPH + H+ (R01747, EC 1.1.1.60). Catalysed by 2-hydroxy-3-oxopropionate reductase: ODI_R3401.
- D-Glycerate => 2-Phospho-D-glycerate. D-Glycerate + ATP <=> 2-Phospho-D-glycerate + ADP (R08572, EC 2.7.1.165). Catalysed by glycerate 2-kinase: ODI_R1036.
- Acetate => Acetyl-CoA. ATP + Acetate + CoA <=> AMP + Diphosphate + Acetyl-CoA (R00235, EC 6.2.1.1). Catalysed by acetyl-CoA synthetase: ODI_R1455, ODI_R1475.
- 4-Hydroxy-2-oxoglutarate <=> Pyruvate + Glyoxylate (R00470, EC 4.1.3.42). Catalysed by 2-dehydro-3-deoxyphosphogluconate aldolase / (4S)-4-hydroxy-2-oxoglutarate aldolase: ODI_R2300.
- N-Formylderivatives => Formate. Formamide + H2O <=> Formate + Ammonia (R00524, EC 3.5.1.49). Catalysed by formamidase: ODI_R3958.
- N-Formylderivatives => Formate. N-Formyl-L-glutamate + H2O <=> Formate + L-Glutamate (R00525, EC 3.5.1.68). Catalysed by N-formylglutamate deformylase: ODI_R1646.
- N-Formylderivatives => Formate. 10-Formyltetrahydrofolate + H2O <=> Formate + Tetrahydrofolate (R00944, EC 3.5.1.10). Catalysed by formyltetrahydrofolate deformylase: ODI_R1511, ODI_R3282.
- meso-Tartaric acid <=> 2-Hydroxy-3-oxosuccinate. meso-Tartaric acid + NAD+ <=> 2-Hydroxy-3-oxosuccinate + NADH + H+ (R02545, EC 1.1.1.93). Catalysed by tartrate dehydrogenase/decarboxylase / D-malate dehydrogenase: ODI_R0409, ODI_R1464, ODI_R4240.
- (R,R)-Tartaric acid <=> 2-Hydroxy-3-oxosuccinate. (R,R)-Tartaric acid + NAD+ <=> 2-Hydroxy-3-oxosuccinate + NADH + H+ (R06180, EC 1.1.1.93). Catalysed by tartrate dehydrogenase/decarboxylase / D-malate dehydrogenase: ODI_R0409, ODI_R1464, ODI_R4240.

Compounds on the reference map, across all species
Oxygen; CO2; Ammonia; Pyruvate; Acetyl-CoA; L-Glutamate; 2-Oxoglutarate; Hydrogen peroxide; Acetate; Oxaloacetate; Glycine; Succinate; Glyoxylate; L-Aspartate; Formate; L-Glutamine; L-Serine; Succinyl-CoA; Propanoyl-CoA; Glycerone phosphate; Butanoyl-CoA; (S)-Malate; Citrate; Glycolate; Hydroxypyruvate; 3-Phospho-D-glycerate; Oxalate; D-Glycerate; Glycolaldehyde; Isocitrate; Oxalyl-CoA; Acetoacetyl-CoA; cis-Aconitate; meso-Tartaric acid; 2-Phospho-D-glycerate; (S)-Methylmalonyl-CoA; Formyl-CoA; Crotonoyl-CoA; Pentanoyl-CoA; (R,R)-Tartaric acid; Dihydroxyfumarate; 2-Phosphoglycolate; 4-Hydroxy-2-oxoglutarate; 2-Hydroxy-3-oxopropanoate; D-Ribulose 1,5-bisphosphate; (R)-Methylmalonyl-CoA; Ethylene glycol; Mesaconate; 3-Ethylmalate; 3-Oxalomalate; 3-Propylmalate; Formyl phosphate; 2-Hydroxy-3-oxoadipate; 2-Hydroxy-3-oxosuccinate; trans-2,3-Epoxysuccinate; (R)-3-Hydroxybutanoyl-CoA; L-threo-3-Methylaspartate; L-Malyl-CoA; Iminoaspartate; L-erythro-3-Methylmalyl-CoA; 2-Methylfumaryl-CoA; N-Formylderivatives; (2S)-Ethylmalonyl-CoA; (2S)-Methylsuccinyl-CoA; D-erythro-3-Hydroxyaspartate; (2R)-Ethylmalonyl-CoA; D-Ribulose 1-phosphate

Modules complete in this genome
- Glyoxylate cycle (M00012)
- Glycine cleavage system (M00621)

Related pathways
- Glycolysis / Gluconeogenesis; Citrate cycle (TCA cycle); Pentose phosphate pathway; Ascorbate and aldarate metabolism; Fatty acid degradation; Purine metabolism; Alanine, aspartate and glutamate metabolism; Glycine, serine and threonine metabolism; Cysteine and methionine metabolism; Pyruvate metabolism; Carbon fixation by Calvin cycle; Vitamin B6 metabolism; Nitrogen metabolism
